L-methionine biosynthesis via salvage pathway in Alteromonas australica

Class: Amino-acid biosynthesis. Proteins placed by automatic annotation (unreviewed entries).

Sub-pathway: S-methyl-5-thio-alpha-D-ribose 1-phosphate from S-methyl-5'-thioadenosine (hydrolase route)
Step 1 of 2: adenosylhomocysteine nucleosidase (EC 3.2.2.9); methylthioadenosine nucleosidase (EC 3.2.2.16). Genes: mtnN (EP13_14980, A0A075NZ02)
  S-methyl-5'-thioadenosine + H2O = 5-(methylsulfanyl)-D-ribose + adenine [RHEA:13617]
  S-adenosyl-L-homocysteine + H2O = S-(5-deoxy-D-ribos-5-yl)-L-homocysteine + adenine [RHEA:17805]
  5'-deoxyadenosine + H2O = 5-deoxy-D-ribose + adenine [RHEA:29859]
